A KEGG organism pathway
Organism: Bacteroides nordii (Prokaryotes > Bacteria > Bacteroidota > Bacteroides)
Projected from a reference pathway through KEGG orthologs, so not all of it need apply to this organism.

[Reactions]
  L-Alanine <=> D-Alanine (R00401, EC 5.1.1.1). Catalysed by Alr-MurF fusion protein: K8P02_00845.
  D-Alanine => D-Alanyl-D-alanine. ATP + 2 D-Alanine <=> ADP + Orthophosphate + D-Alanyl-D-alanine (R01150, EC 6.3.2.4). Catalysed by D-alanine-D-alanine ligase: K8P02_20615.
  D-Glutamine => D-Glutamate. D-Glutamine + H2O <=> D-Glutamate + Ammonia (R01579, EC 3.5.1.2). Catalysed by glutaminase: glsA (K8P02_21130).
  D-Glutamate => UDP-N-acetylmuramoyl-L-alanyl-D-glutamate. ATP + UDP-N-acetylmuramoyl-L-alanine + D-Glutamate <=> ADP + Orthophosphate + UDP-N-acetylmuramoyl-L-alanyl-D-glutamate (R02783, EC 6.3.2.9). Catalysed by UDP-N-acetylmuramoylalanine--D-glutamate ligase: murD (K8P02_19735).
  N-Acetyl-D-glutamate <=> N-Acetyl-L-glutamate (R13097, EC 5.1.1.25). Catalysed by L-Ala-D/L-Glu epimerase / N-acetyl-D-glutamate racemase: K8P02_05650.
  L-Glutamate <=> D-Glutamate (R00260, EC 5.1.1.3). Catalysed by glutamate racemase: murI (K8P02_20685).
  LL-2,6-Diaminoheptanedioate <=> meso-2,6-Diaminoheptanedioate (R02735, EC 5.1.1.7). Catalysed by diaminopimelate epimerase: dapF (K8P02_05480).
  meso-2,6-Diaminoheptanedioate => L-Lysine. meso-2,6-Diaminoheptanedioate <=> L-Lysine + CO2 (R00451, EC 4.1.1.20). Catalysed by diaminopimelate decarboxylase: lysA (K8P02_10475).

Name of this pathway: D-Amino acid metabolism - Bacteroides nordii
KEGG pathway bno00470
Class: Metabolism > Metabolism of other amino acids
